Organism: Thermodesulfovibrio aggregans. Proteins placed by automatic annotation (unreviewed entries).

Member: thymidylate synthase (FAD) (EC 2.1.1.148). Genes: thyX (TAGGR_187, A0A0U9HP00)
  dUMP + (6R)-5,10-methylene-5,6,7,8-tetrahydrofolate + NADPH + H(+) = dTMP + (6S)-5,6,7,8-tetrahydrofolate + NADP(+) [RHEA:29043]

Pathway: dTTP biosynthesis (pyrimidine metabolism) in Thermodesulfovibrio aggregans.
